86105.3 (emmamglass/ProbioticsAndWomensHealth): Pyruvate metabolism
Organism: Candidatus Jidaibacter acanthamoebae
4 reactions and 4 genes.
The model file names no subsystems; reactions are grouped by the subsystem or pathway that their identifiers have in BiGG, VMH, KEGG or MetaCyc, so a group may be only a fragment of its pathway.
Identifiers like cbi:CLJ_B0709 are KEGG genes, often of other species, which seem to stand in for this genome's matching genes.

1. Glyoxalase Ii, EC 3.1.2.6
   (R)-S-Lactoylglutathione + H2O <=> GSH + D-Lactate + H+  (cytosol)
   Genes: haxi:HAALTHF_35130n

2. (R)-S-Lactoylglutathione methylglyoxal-lyase (isomerizing), EC 4.4.1.5
   (R)-S-Lactoylglutathione <=> 2-Oxopropanal + GSH  (cytosol)
   Genes: cbi:CLJ_B0709

3. Malate Dehydrogenase (Oxaloacetate Decarboxylating) (Nadp+), EC 1.1.1.40
   NADP + L-Malate <=> NADPH + CO2 + Pyruvate  (cytosol)
   Genes: eaa:I862_02865

4. Phosphoenolpyruvate Carboxylase, EC 4.1.1.31
   H2O + CO2 + Phosphoenolpyruvate <=> Phosphate + Oxaloacetate + H+  (cytosol)
   Genes: eaa:I862_03275